Organism: Niallia endozanthoxylica. Proteins placed by automatic annotation (unreviewed entries).

Sub-pathway: UDP-alpha-D-glucuronate from UDP-alpha-D-glucose
Step 1 of 1: UDP-glucose 6-dehydrogenase (EC 1.1.1.22). Genes: F4V44_22990 (A0A5J5H7Y6), F4V44_16810 (A0A5J5HP90), F4V44_00650 (A0A5J5I5V1)
  UDP-alpha-D-glucose + 2 NAD(+) + H2O = UDP-alpha-D-glucuronate + 2 NADH + 3 H(+) [RHEA:23596]

Pathway: UDP-alpha-D-glucuronate biosynthesis (nucleotide-sugar biosynthesis) in Niallia endozanthoxylica.
